MapMan bin: Protein modification > phosphorylation > CMGC protein kinase superfamily > CDK protein kinase families > protein kinase (CDKE/CDK8)
Species: Spirodela polyrhiza
Database: MapMan bin assignment (MapMan store resource 545)
Identifier: 18.4.3.1.5
Parent bin: Protein modification > phosphorylation > CMGC protein kinase superfamily > CDK protein kinase families

Genes assigned to this bin (1):
- spipo8g0004500
